Isoprenoid biosynthesis in Melissococcus plutonius S1

Genome GCF_000747585.1 (Bacilli); 9 of 18 orthologous groups present.

- GpsA, Glycerol-3-phosphate dehydrogenase (COG0240; EC 1.1.1.94): MEPL_RS04135 (WP_099046197.1, 338 aa)
  (1) sn-glycerol 3-phosphate + NAD(+) = dihydroxyacetone phosphate + NADH + H(+). (2) sn-glycerol 3-phosphate + NADP(+) = dihydroxyacetone phosphate + NADPH + H(+)
- GldA, Glycerol dehydrogenase (COG0371; EC 1.1.1.6): MEPL_RS05420 (WP_013774022.1, 363 aa)
  glycerol + NAD(+) = dihydroxyacetone + NADH + H(+)
- PksG, 3-hydroxy-3-methylglutaryl CoA synthase (COG3425; EC 2.3.3.10): MEPL_RS08745 (WP_013774749.1, 386 aa)
  acetoacetyl-CoA + acetyl-CoA + H2O = (3S)-3-hydroxy-3-methylglutaryl-CoA + CoA + H(+)
- HMG1, Hydroxymethylglutaryl-CoA reductase (COG1257; EC 1.1.1.34): MEPL_RS09290 (WP_013774750.1, 811 aa)
  (R)-mevalonate + 2 NADP(+) + CoA = (3S)-3-hydroxy-3-methylglutaryl-CoA + 2 NADPH + 2 H(+)
- ERG12, Mevalonate kinase (COG1577; EC 2.7.1.36): MEPL_RS03070 (WP_013773604.1, 377 aa), MEPL_RS03080 (WP_013773606.1, 315 aa)
  (R)-mevalonate + ATP = (R)-5-phosphomevalonate + ADP + H(+)
- MVD1, Mevalonate pyrophosphate decarboxylase (COG3407; EC 4.1.1.33): MEPL_RS03075 (WP_013773605.1, 333 aa)
  (R)-5-diphosphomevalonate + ATP = isopentenyl diphosphate + ADP + CO2 + phosphate
- LldD, Isopentenyl-diphosphate delta-isomerase (COG1304; EC 5.3.3.2): MEPL_RS03065 (WP_080580424.1, 355 aa)
  isopentenyl diphosphate = dimethylallyl diphosphate
- IspA, Geranylgeranyl pyrophosphate synthase (COG0142; EC 2.5.1.10): MEPL_RS03345 (WP_013773663.1, 296 aa)
  isopentenyl diphosphate + (2E)-geranyl diphosphate = (2E,6E)-farnesyl diphosphate + diphosphate
- IspD, 2-C-methyl-D-erythritol 4-phosphate cytidylyltransferase (COG1211; EC 2.7.7.60): MEPL_RS03630 (WP_013773722.1, 234 aa)
  2-C-methyl-D-erythritol 4-phosphate + CTP + H(+) = 4-CDP-2-C-methyl-D-erythritol + diphosphate
Not found in this genome: GlpA (COG0578), DAK1 (COG2376), ERG8 (COG3890), Idi (COG1443), Dxr (COG0743), IspE (COG1947), IspF (COG0245), IspG (COG0821), IspH (COG0761)
